Araha.9614s0016 targets
Arabidopsis halleri, PlantRegMap

Method: promoter scan with the factor's binding motif, no further support

Genes with the motif in their promoter (295):
Araha.29128s0005, Araha.3499s0005, Araha.37122s0001, Araha.1947s0007, Araha.9059s0006, Araha.3362s0028, Araha.3091s0002, Araha.17461s0010, Araha.4706s0029, Araha.1906s0011, Araha.2471s0013, Araha.3105s0004, Araha.4168s0013, Araha.0632s0031, Araha.6729s0005, Araha.6824s0007, Araha.2490s0016, Araha.53526s0001, Araha.38299s0002, Araha.2296s0014, Araha.4747s0016, Araha.1252s0017, Araha.30813s0001, Araha.50900s0001, Araha.36593s0002,
Araha.10246s0004, Araha.17785s0001, Araha.10415s0003, Araha.3425s0002, Araha.7900s0004, Araha.18319s0004, Araha.11756s0202, Araha.35000s0001, Araha.31136s0005, Araha.4260s0002, Araha.66827s0001, Araha.9875s0001, Araha.2611s0005, Araha.3105s0047, Araha.24867s0012, Araha.29206s0001, Araha.13948s0003, Araha.3612s0001, Araha.25362s0001, Araha.72070s0001, Araha.4538s0001, Araha.41031s0001, Araha.4027s0008, Araha.0173s0006, Araha.15034s0001,
Araha.51484s0001, Araha.3199s0021, Araha.43982s0002, Araha.0368s0013, Araha.29100s0003, Araha.3179s0010, Araha.0374s0005, Araha.39191s0001, Araha.31973s0002, Araha.30867s0004, Araha.2756s0003, Araha.8488s0008, Araha.3596s0005, Araha.4830s0002, Araha.3034s0028, Araha.1407s0032, Araha.14524s0008, Araha.2822s0003, Araha.2296s0008, Araha.11713s0001, Araha.23607s0002, Araha.38650s0008, Araha.1906s0002, Araha.2449s0012, Araha.18696s0007,
Araha.12834s0002, Araha.22000s0004, Araha.30517s0001, Araha.10043s0002, Araha.1164s0002, Araha.3093s0026, Araha.7834s0008, Araha.6061s0004, Araha.39200s0005, Araha.1407s0035, Araha.31329s0004, Araha.5007s0006, Araha.20765s0002, Araha.6837s0002, Araha.2637s0023, Araha.17470s0003, Araha.5785s0005, Araha.22287s0007, Araha.66529s0001, Araha.27996s0004, Araha.7109s0005, Araha.4249s0018, Araha.27544s0006, Araha.67126s0002, Araha.23607s0003,
Araha.15784s0001, Araha.7837s0008, Araha.16057s0004, Araha.2817s0002, Araha.12988s0014, Araha.5427s0002, Araha.18319s0003, Araha.4425s0008, Araha.18756s0001, Araha.4507s0006, Araha.7876s0001, Araha.12666s0020, Araha.2490s0017, Araha.3405s0003, Araha.1389s0001, Araha.40655s0001, Araha.22879s0001, Araha.24820s0002, Araha.33942s0001, Araha.0746s0007, Araha.6655s0001, Araha.12691s0004, Araha.21908s0003, Araha.18361s0001, Araha.3362s0032,
Araha.7223s0007, Araha.3842s0004, Araha.1304s0010, Araha.3451s0014, Araha.37254s0001, Araha.19506s0001, Araha.3226s0002, Araha.30351s0004, Araha.36101s0002, Araha.0018s0029, Araha.28706s0003, Araha.47829s0001, Araha.9823s0001, Araha.26987s0004, Araha.27426s0002, Araha.0386s0002, Araha.67978s0002, Araha.4706s0028, Araha.55507s0002, Araha.36759s0001, Araha.7517s0009, Araha.1159s0009, Araha.10683s0005, Araha.22789s0001, Araha.8200s0003,
Araha.18845s0001, Araha.26183s0001, Araha.8689s0009, Araha.20405s0006, Araha.0550s0007, Araha.24789s0008, Araha.11756s0236, Araha.13184s0003, Araha.18479s0017, Araha.14380s0001, Araha.12970s0004, Araha.16626s0001, Araha.4866s0001, Araha.4425s0028, Araha.36352s0004, Araha.27186s0001, Araha.5007s0007, Araha.1261s0008, Araha.1276s0002, Araha.43003s0003, Araha.33890s0001, Araha.5002s0003, Araha.8830s0005, Araha.10584s0001, Araha.0408s0005,
Araha.11010s0007, Araha.4531s0020, Araha.1657s0017, Araha.9960s0002, Araha.35362s0002, Araha.1304s0009, Araha.17006s0011, Araha.46613s0001, Araha.18435s0001, Araha.38516s0001, Araha.10071s0001, Araha.14871s0002, Araha.4285s0006, Araha.12732s0016, Araha.4507s0004, Araha.15091s0004, Araha.39649s0001, Araha.11355s0002, Araha.2504s0013, Araha.34620s0001, Araha.37005s0001, Araha.9346s0001, Araha.1635s0008, Araha.4249s0002, Araha.0490s0003,
Araha.2584s0009, Araha.4508s0001, Araha.23532s0001, Araha.8689s0016, Araha.16626s0002, Araha.1654s0002, Araha.5052s0006, Araha.6581s0002, Araha.2471s0015, Araha.3515s0001, Araha.34499s0001, Araha.10867s0001, Araha.6051s0002, Araha.30022s0002, Araha.37102s0001, Araha.36079s0001, Araha.2449s0002, Araha.8608s0002, Araha.14221s0001, Araha.31329s0001, Araha.8789s0001, Araha.23250s0002, Araha.0503s0005, Araha.23024s0001, Araha.56668s0002,
Araha.7837s0004, Araha.6410s0001, Araha.4802s0004, Araha.5597s0010, Araha.18846s0005, Araha.27996s0005, Araha.14911s0003, Araha.0550s0008, Araha.20565s0005, Araha.13488s0001, Araha.0569s0004, Araha.0881s0011, Araha.7640s0005, Araha.9614s0006, Araha.6040s0005, Araha.50740s0001, Araha.8674s0005, Araha.30022s0003, Araha.21581s0002, Araha.21908s0006, Araha.3595s0002, Araha.1407s0036, Araha.17470s0004, Araha.28819s0002, Araha.2763s0001,
Araha.30457s0001, Araha.12834s0003, Araha.8200s0005, Araha.15395s0001, Araha.5556s0002, Araha.0420s0003, Araha.67978s0003, Araha.37877s0001, Araha.10230s0008, Araha.14376s0008, Araha.0632s0013, Araha.4041s0001, Araha.30867s0002, Araha.21828s0001, Araha.9006s0002, Araha.1435s0006, Araha.9474s0006, Araha.2597s0018, Araha.8413s0004, Araha.23444s0013, Araha.1138s0006, Araha.29780s0001, Araha.7683s0002, Araha.1138s0005, Araha.25676s0014,
Araha.1407s0025, Araha.12798s0021, Araha.12691s0002, Araha.1503s0014, Araha.7395s0007, Araha.4235s0003, Araha.15627s0016, Araha.27578s0001, Araha.2017s0005, Araha.15624s0009, Araha.0764s0010, Araha.7900s0010, Araha.8490s0005, Araha.11756s0359, Araha.37462s0002, Araha.10136s0005, Araha.3948s0006, Araha.1615s0003, Araha.12544s0005, Araha.43842s0001
